A KEGG organism pathway
Organism: Yersinia pseudotuberculosis IP 31758 (serotype O:1b) (Prokaryotes > Bacteria > Enterobacteria > Yersinia)
Genes are placed on KEGG's reference pathway by orthology. The organism may not use every step.

Reactions
Propenoyl-CoA <=> 3-Hydroxypropionyl-CoA. 3-Hydroxypropionyl-CoA <=> Propenoyl-CoA + H2O (R03045, EC 4.2.1.17). Catalysed by 3-hydroxyacyl-CoA dehydrogenase / enoyl-CoA hydratase / 3-hydroxybutyryl-CoA epimerase: fadJ (YpsIP31758_1400); 3-hydroxyacyl-CoA dehydrogenase / enoyl-CoA hydratase / 3-hydroxybutyryl-CoA epimerase / enoyl-CoA isomerase: fadB (YpsIP31758_0283).
3-Oxopropanoate => Acetyl-CoA. 3-Oxopropanoate + CoA + NAD+ <=> Acetyl-CoA + CO2 + NADH + H+ (R00705, EC 1.2.1.18, 1.2.1.27). Catalysed by malonate-semialdehyde dehydrogenase (acetylating) / methylmalonate-semialdehyde dehydrogenase: mmsA (YpsIP31758_2977).
3-Oxopropanoate => Acetyl-CoA. 3-Oxopropanoate + CoA + NADP+ <=> Acetyl-CoA + CO2 + NADPH + H+ (R00706, EC 1.2.1.18). Catalysed by malonate-semialdehyde dehydrogenase (acetylating) / methylmalonate-semialdehyde dehydrogenase: mmsA.
beta-Alanine <=> 3-Oxopropanoate. beta-Alanine + 2-Oxoglutarate <=> 3-Oxopropanoate + L-Glutamate (R00908, EC 2.6.1.19). Catalysed by 4-aminobutyrate aminotransferase: gabT (YpsIP31758_1218).
beta-Alanine => Pantothenate. ATP + (R)-Pantoate + beta-Alanine <=> AMP + Diphosphate + Pantothenate (R02473, EC 6.3.2.1). Catalysed by pantoate--beta-alanine ligase: panC (YpsIP31758_3344).
L-Aspartate => beta-Alanine. L-Aspartate <=> beta-Alanine + CO2 (R00489, EC 4.1.1.11). Catalysed by aspartate 1-decarboxylase: panD (YpsIP31758_3345).

Compounds on the reference map, across all species
Acetyl-CoA; L-Aspartate; Malonyl-CoA; beta-Alanine; Propanoyl-CoA; Uracil; L-Histidine; 3-Oxopropanoate; Spermidine; 4-Aminobutanoate; Malonate; Carnosine; 5,6-Dihydrouracil; 4-Aminobutyraldehyde; Spermine; Propynoate; Pantothenate; Propenoyl-CoA; 1,3-Diaminopropane; 3-Hydroxypropanoate; N-Acetyl-beta-alanine; beta-Alanyl-N(pi)-methyl-L-histidine; beta-Alanyl-CoA; 3-Ureidopropionate; D-4'-Phosphopantothenate; Quinolinate; beta-Alanyl-L-arginine; beta-Alanyl-L-lysine; 3-Aminopropanal; 3-Hydroxypropionyl-CoA; beta-Nitropropanoate; 3-Aminopropiononitrile

Name of this pathway: beta-Alanine metabolism - Yersinia pseudotuberculosis IP 31758 (serotype O:1b)
KEGG pathway ypi00410
Class: Metabolism > Metabolism of other amino acids

Related pathways
Fatty acid biosynthesis; Pyrimidine metabolism; Alanine, aspartate and glutamate metabolism; Arginine and proline metabolism; Cyanoamino acid metabolism; Propanoate metabolism; Pantothenate and CoA biosynthesis
